Nucleotide excision repair - Paracoccus kondratievae
KEGG pathway pkd03420
Organism: Paracoccus kondratievae (Prokaryotes > Bacteria > Alphaproteobacteria > Paracoccus)
Genes are placed on KEGG's reference pathway by orthology. The organism may not use every step.
Class: Genetic Information Processing > Replication and repair

Nucleotide excision repair (NER) is a mechanism to recognize and repair bulky DNA damage caused by compounds, environmental carcinogens, and exposure to UV-light. In humans hereditary defects in the NER pathway are linked to at least three diseases: xeroderma pigmentosum (XP), Cockayne syndrome (CS), and trichothiodystrophy (TTD). The repair of damaged DNA involves at least 30 polypeptides within two different sub-pathways of NER known as transcription-coupled repair (TCR-NER) and global genome repair (GGR-NER). TCR refers to the expedited repair of lesions located in the actively transcribed strand of genes by RNA polymerase II (RNAP II). In GGR-NER the first step of damage recognition involves XPC-hHR23B complex together with XPE complex (in prokaryotes, uvrAB complex). The following steps of GGR-NER and TCR-NER are similar.

Genes
  ligA (F8A10_05240): NAD-dependent DNA ligase LigA [K01972; EC 6.5.1.2]
  polA (F8A10_06725): DNA polymerase I [K02335; EC 2.7.7.7]
  F8A10_06925: AAA family ATPase [K03657; EC 5.6.2.4]
  uvrA (F8A10_02505): excinuclease ABC subunit A [K03701]
  uvrB (F8A10_05785): excinuclease ABC subunit B [K03702]
  uvrC (F8A10_10305): excinuclease ABC subunit C [K03703]
  mfd (F8A10_12905): transcription-repair coupling factor [K03723; EC 5.6.2.4]
